Cell cycle organisation > DNA replication > initiation
Calamus simplicifolius, MapMan bin assignment (PLAZA 5.0)

Identifier: 13.2.2
Parent bin: Cell cycle organisation > DNA replication
Child terms with annotated genes: Cell cycle organisation > DNA replication > initiation > auxiliary factor (CDC45) (2); Cell cycle organisation > DNA replication > initiation > MCM8-9 auxiliary complex (1); Cell cycle organisation > DNA replication > initiation > CDC45-recruitment factor (MCM10) (1); Cell cycle organisation > DNA replication > initiation > replicated DNA checkpoint protein (TopBP1) (1); Cell cycle organisation > DNA replication > initiation > GINS DNA replication fork maintenance complex (6)

Cell cycle organisation > DNA replication > initiation > auxiliary factor (CDC45) (2):
CALSI_Maker00040699, CALSI_Maker00011142

Cell cycle organisation > DNA replication > initiation > MCM8-9 auxiliary complex (1):
CALSI_Maker00040111

Cell cycle organisation > DNA replication > initiation > CDC45-recruitment factor (MCM10) (1):
CALSI_Maker00016839

Cell cycle organisation > DNA replication > initiation > replicated DNA checkpoint protein (TopBP1) (1):
CALSI_Maker00035177

Cell cycle organisation > DNA replication > initiation > GINS DNA replication fork maintenance complex (6):
CALSI_Maker00005650, CALSI_Maker00011214, CALSI_Maker00011235, CALSI_Maker00044451, CALSI_Maker00048886, CALSI_Maker00049242
